Phosphatidylinositol signaling system - Schizophyllum commune
KEGG pathway scm04070
Organism: Schizophyllum commune (Eukaryotes > Fungi > Basidiomycetes > Agaricomycetes)
Genes are placed on KEGG's reference pathway by orthology. The organism may not use every step.
Class: Environmental Information Processing > Signal transduction

Reactions
1D-myo-Inositol 3-phosphate => myo-Inositol. 1D-myo-Inositol 3-phosphate + H2O <=> myo-Inositol + Orthophosphate (R01187, EC 3.1.3.25). Catalysed by myo-inositol-1(or 4)-monophosphatase: SCHCODRAFT_02697390 (SCHCO_02697390).
myo-Inositol + CDP-diacylglycerol => 1-Phosphatidyl-D-myo-inositol. CDP-diacylglycerol + myo-Inositol <=> CMP + 1-Phosphatidyl-D-myo-inositol (R01802, EC 2.7.8.11). Catalysed by CDP-diacylglycerol--inositol 3-phosphatidyltransferase: SCHCODRAFT_02606034 (SCHCO_02606034).
1-Phosphatidyl-D-myo-inositol => 1,2-Diacyl-sn-glycerol + Inositol 1-phosphate. 1-Phosphatidyl-D-myo-inositol + H2O <=> Inositol 1-phosphate + 1,2-Diacyl-sn-glycerol (R03332, EC 3.1.4.11). Catalysed by phosphatidylinositol phospholipase C, delta: SCHCODRAFT_02628010 (SCHCO_02628010), SCHCODRAFT_02645684 (SCHCO_02645684), SCHCODRAFT_02669046 (SCHCO_02669046).
Inositol 1-phosphate => myo-Inositol. Inositol 1-phosphate + H2O <=> myo-Inositol + Orthophosphate (R01185, EC 3.1.3.25). Catalysed by myo-inositol-1(or 4)-monophosphatase: SCHCODRAFT_02697390.
Phosphatidate => CDP-diacylglycerol. CTP + Phosphatidate <=> Diphosphate + CDP-diacylglycerol (R01799, EC 2.7.7.41). Catalysed by phosphatidate cytidylyltransferase: SCHCODRAFT_02670441 (SCHCO_02670441).
1-Phosphatidyl-D-myo-inositol => 1-Phosphatidyl-1D-myo-inositol 4-phosphate. ATP + 1-Phosphatidyl-D-myo-inositol <=> ADP + 1-Phosphatidyl-1D-myo-inositol 4-phosphate (R03361, EC 2.7.1.67). Catalysed by phosphatidylinositol 4-kinase A: SCHCODRAFT_02484257 (SCHCO_02484257); phosphatidylinositol 4-kinase type 2: SCHCODRAFT_02740023 (SCHCO_02740023); phosphatidylinositol 4-kinase B: SCHCODRAFT_02485696 (SCHCO_02485696).
1-Phosphatidyl-1D-myo-inositol 4-phosphate => 1-Phosphatidyl-D-myo-inositol 4,5-bisphosphate. ATP + 1-Phosphatidyl-1D-myo-inositol 4-phosphate <=> ADP + 1-Phosphatidyl-D-myo-inositol 4,5-bisphosphate (R03469, EC 2.7.1.68). Catalysed by 1-phosphatidylinositol-4-phosphate 5-kinase: SCHCODRAFT_01106142 (SCHCO_01106142).
1-Phosphatidyl-D-myo-inositol 4,5-bisphosphate => D-myo-Inositol 1,4,5-trisphosphate + 1,2-Diacyl-sn-glycerol. 1-Phosphatidyl-D-myo-inositol 4,5-bisphosphate + H2O <=> D-myo-Inositol 1,4,5-trisphosphate + 1,2-Diacyl-sn-glycerol (R03435, EC 3.1.4.11). Catalysed by phosphatidylinositol phospholipase C, delta: SCHCODRAFT_02628010, SCHCODRAFT_02645684, SCHCODRAFT_02669046.
myo-Inositol 4-phosphate => myo-Inositol. myo-Inositol 4-phosphate + H2O <=> myo-Inositol + Orthophosphate (R01186, EC 3.1.3.25). Catalysed by myo-inositol-1(or 4)-monophosphatase: SCHCODRAFT_02697390.
1D-myo-Inositol 1,3,4,6-tetrakisphosphate => 1D-myo-Inositol 1,3,4,5,6-pentakisphosphate. ATP + 1D-myo-Inositol 1,3,4,6-tetrakisphosphate <=> ADP + 1D-myo-Inositol 1,3,4,5,6-pentakisphosphate (R03478, EC 2.7.1.140). Catalysed by inositol-polyphosphate multikinase: SCHCODRAFT_02639210 (SCHCO_02639210).
1D-myo-Inositol 1,3,4,5,6-pentakisphosphate => Phytic acid. Phytic acid + ADP <=> 1D-myo-Inositol 1,3,4,5,6-pentakisphosphate + ATP (R05202, EC 2.7.1.158). Catalysed by inositol-pentakisphosphate 2-kinase: SCHCODRAFT_02608225 (SCHCO_02608225).
Phytic acid => 1-Diphosinositol pentakisphosphate. ATP + Phytic acid <=> ADP + 1-Diphosinositol pentakisphosphate (R05799, EC 2.7.4.24). Catalysed by inositol-hexakisphosphate/diphosphoinositol-pentakisphosphate 1-kinase: SCHCODRAFT_02621615 (SCHCO_02621615).
5-PP-InsP5 => 1D-myo-Inositol 1,5-bis(diphosphate) 2,3,4,6-tetrakisphosphate. ATP + 5-PP-InsP5 <=> ADP + 1D-myo-Inositol 1,5-bis(diphosphate) 2,3,4,6-tetrakisphosphate (R08964, EC 2.7.4.24). Catalysed by inositol-hexakisphosphate/diphosphoinositol-pentakisphosphate 1-kinase: SCHCODRAFT_02621615.
1D-myo-Inositol 1,3,4,5-tetrakisphosphate => 1D-myo-Inositol 1,3,4,5,6-pentakisphosphate. ATP + 1D-myo-Inositol 1,3,4,5-tetrakisphosphate <=> ADP + 1D-myo-Inositol 1,3,4,5,6-pentakisphosphate (R10953, EC 2.7.1.151). Catalysed by inositol-polyphosphate multikinase: SCHCODRAFT_02639210.
D-myo-Inositol 1,4,5-trisphosphate => 1D-myo-Inositol 1,4,5,6-tetrakisphosphate. ATP + D-myo-Inositol 1,4,5-trisphosphate <=> ADP + 1D-myo-Inositol 1,4,5,6-tetrakisphosphate (R05800, EC 2.7.1.151). Catalysed by inositol-polyphosphate multikinase: SCHCODRAFT_02639210.
1D-myo-Inositol 1,4,5,6-tetrakisphosphate => 1D-myo-Inositol 1,3,4,5,6-pentakisphosphate. ATP + 1D-myo-Inositol 1,4,5,6-tetrakisphosphate <=> ADP + 1D-myo-Inositol 1,3,4,5,6-pentakisphosphate (R05801, EC 2.7.1.151). Catalysed by inositol-polyphosphate multikinase: SCHCODRAFT_02639210.
1-Phosphatidyl-D-myo-inositol 4,5-bisphosphate => 1-Phosphatidyl-1D-myo-inositol 4-phosphate. 1-Phosphatidyl-D-myo-inositol 4,5-bisphosphate + H2O <=> 1-Phosphatidyl-1D-myo-inositol 4-phosphate + Orthophosphate (R04404, EC 3.1.3.36). Catalysed by inositol polyphosphate 5-phosphatase INPP5B/F: SCHCODRAFT_02638426 (SCHCO_02638426); synaptojanin: SCHCODRAFT_02747859 (SCHCO_02747859).
1-Phosphatidyl-1D-myo-inositol 3-phosphate => 1-Phosphatidyl-D-myo-inositol. 1-Phosphatidyl-1D-myo-inositol 3-phosphate + H2O <=> 1-Phosphatidyl-D-myo-inositol + Orthophosphate (R03363, EC 3.1.3.67). Catalysed by phosphatidylinositol-3,4,5-trisphosphate 3-phosphatase and dual-specificity protein phosphatase PTEN: SCHCODRAFT_02623141 (SCHCO_02623141).
1-Phosphatidyl-D-myo-inositol => 1-Phosphatidyl-1D-myo-inositol 3-phosphate. ATP + 1-Phosphatidyl-D-myo-inositol <=> ADP + 1-Phosphatidyl-1D-myo-inositol 3-phosphate (R03362, EC 2.7.1.137). Catalysed by phosphatidylinositol 3-kinase: SCHCODRAFT_02625566 (SCHCO_02625566).
1-Phosphatidyl-1D-myo-inositol 3-phosphate => 1-Phosphatidyl-1D-myo-inositol 3,5-bisphosphate. ATP + 1-Phosphatidyl-1D-myo-inositol 3-phosphate <=> ADP + 1-Phosphatidyl-1D-myo-inositol 3,5-bisphosphate (R05802, EC 2.7.1.150). Catalysed by 1-phosphatidylinositol-3-phosphate 5-kinase: SCHCODRAFT_02487216 (SCHCO_02487216).
1-Phosphatidyl-1D-myo-inositol 3,5-bisphosphate => 1-Phosphatidyl-1D-myo-inositol 5-phosphate. 1-Phosphatidyl-1D-myo-inositol 3,5-bisphosphate + H2O <=> 1-Phosphatidyl-1D-myo-inositol 5-phosphate + Orthophosphate (R10928, EC 3.1.3.95). Catalysed by myotubularin-related protein 6/7/8: SCHCODRAFT_02605427 (SCHCO_02605427).
Phosphatidylinositol-3,4,5-trisphosphate => 1-Phosphatidyl-D-myo-inositol 4,5-bisphosphate. Phosphatidylinositol-3,4,5-trisphosphate + H2O <=> 1-Phosphatidyl-D-myo-inositol 4,5-bisphosphate + Orthophosphate (R04513, EC 3.1.3.67). Catalysed by phosphatidylinositol-3,4,5-trisphosphate 3-phosphatase and dual-specificity protein phosphatase PTEN: SCHCODRAFT_02623141.
Phosphatidylinositol-3,4,5-trisphosphate => 1-Phosphatidyl-1D-myo-inositol 3,4-bisphosphate. Phosphatidylinositol-3,4,5-trisphosphate + H2O <=> 1-Phosphatidyl-1D-myo-inositol 3,4-bisphosphate + Orthophosphate (R09827, EC 3.1.3.36). Catalysed by inositol polyphosphate 5-phosphatase INPP5B/F: SCHCODRAFT_02638426; synaptojanin: SCHCODRAFT_02747859.
1-Phosphatidyl-1D-myo-inositol 4-phosphate => 1,2-Diacyl-sn-glycerol + 1D-myo-Inositol 1,4-bisphosphate. 1-Phosphatidyl-1D-myo-inositol 4-phosphate + H2O <=> 1D-myo-Inositol 1,4-bisphosphate + 1,2-Diacyl-sn-glycerol (R10952, EC 3.1.4.11). Catalysed by phosphatidylinositol phospholipase C, delta: SCHCODRAFT_02628010, SCHCODRAFT_02645684, SCHCODRAFT_02669046.
1-Phosphatidyl-1D-myo-inositol 4-phosphate => 1-Phosphatidyl-D-myo-inositol. 1-Phosphatidyl-1D-myo-inositol 4-phosphate + H2O <=> 1-Phosphatidyl-D-myo-inositol + Orthophosphate (R11680, EC 3.1.3.-). Catalysed by phosphatidylinositol 4-phosphatase: SCHCODRAFT_02610747 (SCHCO_02610747); phosphatidylinositol 4-phosphatase: SCHCODRAFT_02014762 (SCHCO_02014762).
1-Phosphatidyl-D-myo-inositol => 1-Phosphatidyl-1D-myo-inositol 5-phosphate. ATP + 1-Phosphatidyl-D-myo-inositol <=> ADP + 1-Phosphatidyl-1D-myo-inositol 5-phosphate (R10951, EC 2.7.1.150). Catalysed by 1-phosphatidylinositol-3-phosphate 5-kinase: SCHCODRAFT_02487216.

Other genes on the map
SCHCODRAFT_02614950 (SCHCO_02614950): uncharacterized protein [K02677; EC 2.7.11.13]
SCHCODRAFT_02626349 (SCHCO_02626349): EF-hand [K02183]
SCHCODRAFT_02642001 (SCHCO_02642001): EF-hand [K02183]
SCHCODRAFT_02642330 (SCHCO_02642330): calmodulin [K02183]
